Carbohydrate-active enzymes of one genome, by CAZy family (locus or protein name [GenBank protein]).
Glycoside Hydrolases (GH) in 45 proteins; GlycosylTransferases (GT) in 41 proteins; Polysaccharide Lyases (PL) in 4 proteins; Carbohydrate Esterases (CE) in 10 proteins; Carbohydrate-Binding Modules (CBM) in 21 proteins

GH1
  CJZ70_18250 [ASV00084.1]
  CJZ70_20820 [ASV00494.1]
  CJZ70_17040 [ASU99877.1]
  CJZ70_00175 [ASV00539.1]
GH3
  CJZ70_19185 [ASV00237.1]
GH4
  CJZ70_05350 [ASU97807.1]
  CJZ70_16365 [ASU99761.1]
  CJZ70_00585 [ASU96971.1]
  CJZ70_15910 [ASU99677.1]
GH5+CBM3
  CJZ70_10320 [ASU98698.1]
GH13
  CJZ70_04710 [ASU97711.1]
  CJZ70_02710 [ASU97352.1]
  CJZ70_16100 (TreC) [ASU99714.1]
  CJZ70_18570 [ASV00135.1]
GH16
  CJZ70_00340 [ASU96922.1]
GH23
  CJZ70_13945 [ASV00660.1]
  CJZ70_10005 [ASU98645.1]
  CJZ70_15225 [ASU99572.1]
GH26
  CJZ70_17020 [ASU99873.1]
GH30
  CJZ70_10310 [ASU98696.1]
GH32
  CJZ70_00870 [ASU97023.1]
  CJZ70_02755 [ASU97358.1]
GH32+CBM66
  CJZ70_07005 [ASU98114.1]
GH42
  CJZ70_02920 [ASU97387.1]
  CJZ70_16390 [ASU99765.1]
GH43
  CJZ70_00120 [ASU96888.1]
  CJZ70_06035 [ASU97931.1]
GH43+CBM91
  CJZ70_10625 [ASU98749.1]
GH46
  CJZ70_07080 [ASU98129.1]
GH51
  CJZ70_06190 [ASV00592.1]
  CJZ70_06080 [ASU97939.1]
GH53
  CJZ70_02925 [ASU97388.1]
GH65
  CJZ70_02705 [ASU97351.1]
GH68
  CJZ70_02760 [ASU97359.1]
GH73
  CJZ70_02060 [ASU97235.1]
  CJZ70_04810 [ASU97728.1]
  CJZ70_03380 [ASU97468.1]
GH105
  CJZ70_16430 [ASU99772.1]
  CJZ70_05435 [ASU97821.1]
GH171
  CJZ70_19190 [ASV00238.1]
GT1
  CJZ70_17100 [ASU99886.1]
  CJZ70_13470 [ASU99266.1]
  CJZ70_09845 [ASU98616.1]
GT2
  CJZ70_02185 [ASU97255.1]
  CJZ70_13090 [ASU99201.1]
  CJZ70_02840 [ASU97373.1]
  CJZ70_16285 [ASU99747.1]
  CJZ70_00920 [ASU97033.1]
  CJZ70_15695 [ASU99638.1]
  CJZ70_09570 [ASU98569.1]
  CJZ70_12830 [ASU99155.1]
  CJZ70_00885 [ASU97026.1]
  CJZ70_02850 [ASU97375.1]
  CJZ70_02825 [ASU97370.1]
GT4
  CJZ70_07750 [ASU98238.1]
  CJZ70_02090 [ASU97241.1]
  CJZ70_05055 [ASU97751.1]
  CJZ70_05040 [ASU97748.1]
  CJZ70_02190 [ASV00556.1]
  CJZ70_02160 [ASU97251.1]
  CJZ70_02820 [ASU97369.1]
  CJZ70_13700 [ASU99304.1]
  CJZ70_09135 (BshA) [ASU98487.1]
  CJZ70_02830 [ASU97371.1]
GT5
  CJZ70_05020 [ASU97744.1]
GT8
  CJZ70_00665 [ASU96986.1]
GT26
  CJZ70_02075 [ASU97238.1]
GT28
  CJZ70_09425 [ASU98540.1]
  CJZ70_11890 (MurG) [ASU98982.1]
GT35
  CJZ70_05025 [ASU97745.1]
GT51
  CJZ70_14705 [ASU99477.1]
  CJZ70_01125 [ASU97073.1]
  CJZ70_04595 [ASU97690.1]
  CJZ70_09205 [ASU98500.1]
GT119
  CJZ70_00830 [ASU97016.1]
  CJZ70_11895 [ASU98983.1]
  CJZ70_12080 [ASU99018.1]
GT122
  CJZ70_02835 [ASU97372.1]
GTnc
  CJZ70_00950 [ASU97039.1]
  CJZ70_16280 [ASU99746.1]
  CJZ70_16290 [ASU99748.1]
PL1
  CJZ70_16205 [ASU99733.1]
PL3
  CJZ70_02510 [ASU97316.1]
PL9
  CJZ70_01685 [ASU97167.1]
PL11
  CJZ70_16400 [ASU99767.1]
CE4
  CJZ70_11145 [ASU98838.1]
  CJZ70_19310 (PdaB) [ASV00246.1]
  CJZ70_13530 [ASU99276.1]
  CJZ70_16015 (PdaA) [ASU99697.1]
  CJZ70_14945 [ASU99521.1]
CE9
  CJZ70_02480 (NagA) [ASU97310.1]
CE12
  CJZ70_00315 [ASU96917.1]
  CJZ70_16395 [ASU99766.1]
  CJZ70_16420 [ASU99770.1]
CE14
  CJZ70_09130 (Bshb1) [ASU98486.1]
CBM34+GH13
  CJZ70_02680 [ASU97347.1]
CBM50
  CJZ70_13130 [ASU99208.1]
  CJZ70_06580 [ASU98035.1]
  CJZ70_13335 [ASU99246.1]
  CJZ70_03410 [ASU97474.1]
  CJZ70_13195 [ASU99221.1]
  CJZ70_08855 [ASU98435.1]
  CJZ70_06440 [ASU98007.1]
  CJZ70_12500 [ASV00646.1]
CBM50+CBM50
  CJZ70_09965 [ASU98638.1]
CBM50+CBM50+CBM50
  CJZ70_15060 [ASU99542.1]
CBM50+CBM50+CBM50+CBM50
  CJZ70_09850 [ASU98617.1]
CBM50+CBM50+CBM50+CBM50+CBM50
  CJZ70_15085 [ASU99547.1]
CBM50+CBM50+CBM50+CBM50+CBM50+CBM50+GH19
  CJZ70_18900 [ASV00193.1]
CBM50+CBM50+GH18
  CJZ70_20140 [ASV00386.1]
  CJZ70_17105 [ASU99887.1]
CBM68+CBM48+GH13
  CJZ70_05525 (PulA) [ASU97836.1]

This is Bacillus subtilis DKU_NT_02.